Menaquinone biosynthesis in Moritella marina ATCC 15381

Class: Quinol/quinone metabolism. Proteins placed by automatic annotation (unreviewed entries).

Sub-pathway: menaquinol from 1,4-dihydroxy-2-naphthoate
Step 1 of 2: 1,4-dihydroxy-2-naphthoate polyprenyltransferase (EC 2.5.1.74). Genes: menA (FR932_11435, A0A5J6WJN4)
  an all-trans-polyprenyl diphosphate + 1,4-dihydroxy-2-naphthoate + H(+) = a 2-demethylmenaquinol + CO2 + diphosphate [RHEA:26478]
Step 2 of 2: demethylmenaquinone methyltransferase (EC 2.1.1.163); 2-methoxy-6-polyprenyl-1,4-benzoquinol methylase (EC 2.1.1.201). Genes: ubiE (FR932_17595, A0A5J6WMZ6)
  a 2-demethylmenaquinol + S-adenosyl-L-methionine = a menaquinol + S-adenosyl-L-homocysteine + H(+) [RHEA:42640]
  a 2-methoxy-6-(all-trans-polyprenyl)benzene-1,4-diol + S-adenosyl-L-methionine = a 5-methoxy-2-methyl-3-(all-trans-polyprenyl)benzene-1,4-diol + S-adenosyl-L-homocysteine + H(+) [RHEA:28286]

Not placed at a step:
Member: isochorismate synthase (EC 5.4.4.2). Genes: menF (FR932_09770, A0A5J6WLG3)
  chorismate = isochorismate [RHEA:18985]
Member: 2-succinyl-5-enolpyruvyl-6-hydroxy-3-cyclohexene-1-carboxylic-acid synthase (EC 2.2.1.9). Genes: menD (FR932_09765, A0A5J6WJD7)
  isochorismate + 2-oxoglutarate + H(+) = 5-enolpyruvoyl-6-hydroxy-2-succinyl-cyclohex-3-ene-1-carboxylate + CO2 [RHEA:25593]
Member: 2-succinyl-6-hydroxy-2,4-cyclohexadiene-1-carboxylate synthase (EC 4.2.99.20). Genes: menH (FR932_09760, A0A5J6WJ62)
  5-enolpyruvoyl-6-hydroxy-2-succinyl-cyclohex-3-ene-1-carboxylate = (1R,6R)-6-hydroxy-2-succinyl-cyclohexa-2,4-diene-1-carboxylate + pyruvate [RHEA:25597]
Member: 1,4-dihydroxy-2-naphthoyl-CoA synthase (EC 4.1.3.36). Genes: menB (FR932_09755, A0A5J6WMS2)
  2-succinylbenzoyl-CoA + H(+) = 1,4-dihydroxy-2-naphthoyl-CoA + H2O [RHEA:26562]
Other members. Genes: FR932_14995 (A0A5J6WLV6)
